Transport, extracellular in Actinomadura oligospora ATCC 43269
Subsystem of EMBL GEMs Actinomadura oligospora ATCC 43269, a genome-scale metabolic model of Actinomadura oligospora ATCC 43269. It holds 33 reactions and 18 genes.
The model file names no subsystems; reactions are grouped by the subsystem or pathway that their identifiers have in BiGG, VMH, KEGG or MetaCyc, so a group may be only a fragment of its pathway.

1. 4 aminobutyrate reversible transport in via proton symport (ABUTt2r)
   4-Aminobutanoate [extracellular space] + H+ [extracellular space] ⇌ 4-Aminobutanoate [cytosol] + H+ [cytosol]
   Genes: WP_034488408.1 or WP_051468082.1

2. Acetaldehyde reversible transport (ACALDt)
   Acetaldehyde [extracellular space] ⇌ Acetaldehyde [cytosol]
   Genes: none (spontaneous)

3. L alanine reversible transport via proton symport (ALAt2r)
   L-Alanine [extracellular space] + H+ [extracellular space] ⇌ L-Alanine [cytosol] + H+ [cytosol]
   Genes: WP_026412832.1

4. L arganine reversible transport via proton symport (ARGt2r)
   L-Arginine [extracellular space] + H+ [extracellular space] → L-Arginine [cytosol] + H+ [cytosol]
   Genes: WP_026413680.1 or WP_034487781.1

5. ARGtiDF (ARGt5r)
   L-Arginine [extracellular space] ⇌ L-Arginine [cytosol]
   Genes: WP_084336637.1

6. CO2 transporter via diffusion (CO2t)
   CO2 [extracellular space] ⇌ CO2 [cytosol]
   Genes: none (spontaneous)

7. Deoxyadenosine transport in via proton symport (DADNt2)
   Deoxyadenosine [extracellular space] + H+ [extracellular space] → Deoxyadenosine [cytosol] + H+ [cytosol]
   Genes: WP_051466774.1

8. Ethanolamine transport via diffusion  extracellular (ETHAt)
   Ethanolamine [extracellular space] ⇌ Ethanolamine [cytosol]

9. D-glucose transport in via proton symport (GLCt2)
   D-Glucose [extracellular space] + H+ [extracellular space] → D-Glucose [cytosol] + H+ [cytosol]
   Genes: WP_064744324.1

10. Glyceraldehyde facilitated diffusion (GLYALDt)
   D-Glyceraldehyde [extracellular space] ⇌ D-Glyceraldehyde [cytosol]
   Genes: WP_026416636.1

11. Glycerol transport via channel (GLYCt)
   Glycerol [cytosol] ⇌ Glycerol [extracellular space]
   Genes: WP_026416636.1

12. Glycine reversible transport via proton symport (GLYt2r)
   Glycine [extracellular space] + H+ [extracellular space] ⇌ Glycine [cytosol] + H+ [cytosol]
   Genes: WP_026412832.1

13. Guanosine transport in via proton symport (GSNt2)
   Guanosine [extracellular space] + H+ [extracellular space] → Guanosine [cytosol] + H+ [cytosol]
   Genes: WP_051466774.1

14. Guanine reversible transport via proton symport (GUAt2r)
   Guanine [extracellular space] + H+ [extracellular space] → Guanine [cytosol] + H+ [cytosol]
   Genes: WP_026411775.1

15. H2O transport via diffusion (H2Ot)
   H2O [extracellular space] ⇌ H2O [cytosol]
   Genes: none (spontaneous)

16. H2St
   Hydrogen sulfide [extracellular space] ⇌ Hydrogen sulfide [cytosol]
   Genes: none (spontaneous)

17. Hypoxanthine reversible transport via proton symport (HXANt2r)
   H+ [extracellular space] + Hypoxanthine [extracellular space] → H+ [cytosol] + Hypoxanthine [cytosol]
   Genes: WP_026411775.1

18. Potassium reversible transport  via proton symport (Kt2r)
   H+ [extracellular space] + Potassium [extracellular space] → H+ [cytosol] + Potassium [cytosol]
   Genes: WP_084337098.1

19. Lactose transport via proton symport (LCTSt)
   H+ [extracellular space] + Lactose [extracellular space] ⇌ H+ [cytosol] + Lactose [cytosol]

20. LYStiDF (LYSt5r)
   L-Lysine [extracellular space] ⇌ L-Lysine [cytosol]
   Genes: WP_084336637.1

21. Methanol diffusion (MEOHt2)
   Methanol [extracellular space] ⇌ Methanol [cytosol]

22. Sodium proton antiporter  HNA is 11 (NAt3_1)
   Sodium [cytosol] + H+ [extracellular space] → H+ [cytosol] + Sodium [extracellular space]
   Genes: WP_026413126.1 or WP_034485503.1

23. Ammonia reversible transport (NH4t)
   Ammonium [extracellular space] ⇌ Ammonium [cytosol]
   Genes: WP_026414636.1 (can also be spontaneous)

24. NO transport (diffusion) (NOt)
   Nitric oxide [extracellular space] ⇌ Nitric oxide [cytosol]

25. O2 transport  diffusion (O2t)
   O2 [extracellular space] ⇌ O2 [cytosol]
   Genes: none (spontaneous)

26. Phosphate reversible transport via symport (PIt2r)
   H+ [extracellular space] + Phosphate [extracellular space] ⇌ H+ [cytosol] + Phosphate [cytosol]
   Genes: WP_084339092.1

27. Pantothenate reversible transport via proton symport (PNTOt2)
   H+ [extracellular space] + (R)-Pantothenate [extracellular space] ⇌ H+ [cytosol] + (R)-Pantothenate [cytosol]
   Genes: WP_084337762.1

28. L proline reversible transport via proton symport (PROt2r)
   H+ [extracellular space] + L-Proline [extracellular space] ⇌ H+ [cytosol] + L-Proline [cytosol]
   Genes: WP_026412832.1 or WP_026416284.1

29. Spermidine transport out via proton antiport (SPMDt3)
   Spermidine [cytosol] + H+ [extracellular space] → H+ [cytosol] + Spermidine [extracellular space]
   Genes: WP_034487769.1

30. Urea transport via facilitate diffusion (UREAt)
   Urea [extracellular space] ⇌ Urea [cytosol]
   Genes: WP_026416636.1

31. Xanthosine transport in via proton symport (XTSNt2)
   H+ [extracellular space] + Xanthosine [extracellular space] ⇌ H+ [cytosol] + Xanthosine [cytosol]
   Genes: WP_051466774.1

32. Ornithine transport via diffusion (ORNt)
   Ornithine [extracellular space] ⇌ Ornithine [cytosol]
   Genes: WP_084336637.1

33. Putrescine/ornithine antiporter (PTRCORNt7)
   Ornithine [cytosol] + Putrescine [extracellular space] ⇌ Putrescine [cytosol] + Ornithine [extracellular space]

Genes: WP_034488408.1, WP_051468082.1, WP_026412832.1, WP_026413680.1, WP_034487781.1, WP_084336637.1, WP_051466774.1, WP_064744324.1, WP_026416636.1, WP_026411775.1, WP_084337098.1, WP_026413126.1, WP_034485503.1, WP_026414636.1, WP_084339092.1, WP_084337762.1, WP_026416284.1, WP_034487769.1